Organism: Mus musculus
Source: Rat Genome Database disease ontology annotations
Evidence codes: ISO sequence orthology

Genes annotated directly (1):
- Mog (myelin oligodendrocyte glycoprotein): ISO from OMIM; ISO from ClinVar PMID:25741868

Disease: Narcolepsy 7
Identifier: DOID:9006506
Synonyms: MOG-RELATED DISORDER; NRCLP7
Parent terms: is a narcolepsy
